Fusarium_fujikuroi_gca_900096505.version_1-O--86.3471133838301 (zoey-rw/soil_microbe_GEMs): Carotenoid biosynthesis
Organism: Fusarium fujikuroi
6 reactions and 2 genes.
The model file names no subsystems; reactions are grouped by the subsystem or pathway that their identifiers have in BiGG, VMH, KEGG or MetaCyc, so a group may be only a fragment of its pathway.

1. 15-cis-phytoene:acceptor oxidoreductase (1.3.99.28|1.3.99.29|1.3.99.30|1.3.99.31) (UF00719_C)
   2 ferricytochrome c + 15-cis-phytoene → 2 ferrocytochrome c + all-trans-phytofluene  (cytosol)
   Genes: SCV49255

2. 15-cis-phytoene:acceptor oxidoreductase (1.3.99.28|1.3.99.29|1.3.99.30|1.3.99.31|1.3.5.5) (UF00720_C)
   2 ferricytochrome c + all-trans-phytofluene → 2 ferrocytochrome c + all-trans-zeta-carotene  (cytosol)
   Genes: SCV49255

3. zeta-Carotene, hydrogen-donor:oxygen oxidoreductase (1.3.5.6|1.3.99.26|1.3.99.28|1.3.99.30|1.3.99.31) (UF00666_C)
   2 ferricytochrome c + all-trans-zeta-carotene → 2 ferrocytochrome c + neurosporene  (cytosol)
   Genes: SCV49255

4. Neurosporene, hydrogen-donor:oxygen oxidoreductase (1.3.5.6|1.3.99.26|1.3.99.30|1.3.99.31) (UF00667_C)
   2 ferricytochrome c + neurosporene → lycopene + 2 ferrocytochrome c  (cytosol)
   Genes: SCV49255

5. carotenoid beta-end group lyase (decyclizing) (5.5.1.19) (UF02240_C)
   lycopene → gamma-carotene  (cytosol)
   Genes: SCV49257

6. carotenoid beta-end group lyase (decyclizing) (5.5.1.19) (UF02239_C)
   gamma-carotene → beta-Carotene  (cytosol)
   Genes: SCV49257